Tyrosine metabolism in Populus trichocarpa
Subsystem of Path2Models BMID000000140833, a genome-scale metabolic model of Populus trichocarpa. It holds 17 reactions and 53 genes.
The model assigns no subsystems; reactions are grouped by the KEGG pathway of their KEGG reaction, so a group may be only a fragment of its pathway. Arrows are two-way because the pipeline did not curate directions.

1. L-tyrosine:2-oxoglutarate aminotransferase, EC 2.6.1.1, 2.6.1.5, 2.6.1.57, 2.6.1.9
   2-oxoglutarate + L-tyrosine zwitterion ⇌ 3-(4-hydroxyphenyl)pyruvate + L-glutamate  (intracellular)
   Genes: POPTR_562159 or POPTR_562160 or POPTR_562161 or POPTR_568851 or POPTR_582454 or POPTR_594645 or POPTR_594647 or POPTR_672102 or POPTR_680943 or POPTR_836654 or POPTR_654206 or POPTR_760138 or POPTR_819550 or POPTR_819551 or POPTR_819830 or POPTR_835828 or POPTR_835881 or POPTR_867679 or POPTR_896773 or POPTR_287731

2. 4-Hydroxyphenylpyruvate:oxygen oxidoreductase (hydroxylating,decarboxylating), EC 1.13.11.27
   CO(2) + homogentisate ⇌ 3-(4-hydroxyphenyl)pyruvate + dioxygen  (intracellular)
   Genes: POPTR_559505 or POPTR_798588

3. 3-(4-Hydroxyphenyl)pyruvate keto-enol-isomerase, EC 5.3.2.1
   3-(4-hydroxyphenyl)pyruvate ⇌ 3-(4-hydroxyphenyl)pyruvate  (intracellular)
   Genes: POPTR_653171 or POPTR_668121

4. L-Tyrosine:oxygen oxidoreductase (deaminating), EC 1.4.3.2
   H(+) + H2O + dioxygen + L-tyrosine zwitterion ⇌ H(+) + NH4(+) + 3-(4-hydroxyphenyl)pyruvate + hydrogen peroxide  (intracellular)
   Genes: POPTR_287731 or POPTR_562159 or POPTR_562160 or POPTR_562161 or POPTR_568851 or POPTR_582454 or POPTR_594645 or POPTR_594647 or POPTR_654206 or POPTR_672102 or POPTR_680943 or POPTR_819550 or POPTR_819551 or POPTR_835828 or POPTR_835881 or POPTR_836654 or POPTR_867679 or POPTR_896773

5. L-tyrosine:pyruvate aminotransferase, EC 2.6.1.58
   pyruvate + L-tyrosine zwitterion ⇌ 3-(4-hydroxyphenyl)pyruvate + L-alanine zwitterion  (intracellular)
   Genes: POPTR_287731 or POPTR_562159 or POPTR_562160 or POPTR_562161 or POPTR_568851 or POPTR_582454 or POPTR_594645 or POPTR_594647 or POPTR_654206 or POPTR_672102 or POPTR_680943 or POPTR_819550 or POPTR_819551 or POPTR_835828 or POPTR_835881 or POPTR_836654 or POPTR_867679 or POPTR_896773

6. Tyramine:oxygen oxidoreductase(deaminating)(flavin-containing), EC 1.4.3.21, 1.4.3.22, 1.4.3.4, 1.4.3.6, 1.4.9.2
   H2O + dioxygen + tyramine ⇌ NH4(+) + hydrogen peroxide + (4-hydroxyphenyl)acetaldehyde  (intracellular)
   Genes: POPTR_570122 or POPTR_726235 or POPTR_824697

7. 4-(2-Aminoethyl)-1,2-benzenediol:oxygen oxidoreductase(deaminating)(flavin-containing), EC 1.4.3.21, 1.4.3.4, 1.4.3.6, 1.4.9.2
   H2O + dopamine + dioxygen ⇌ 3,4-dihydroxyphenylacetaldehyde + NH4(+) + hydrogen peroxide  (intracellular)
   Genes: POPTR_570122 or POPTR_726235 or POPTR_824697

8. Homogentisate:oxygen 1,2-oxidoreductase (decyclizing), EC 1.13.11.5
   H(+) + 4-maleylacetoacetate ⇌ homogentisate + dioxygen  (intracellular)
   Genes: POPTR_1070174

9. 3,4-Dihydroxy-L-phenylalanine:oxygen 4,5-oxidoreductase (recyclizing), EC 1.13.11.-, 1.13.11.29
   H(+) + 4-(L-Alanin-3-yl)-2-hydroxy-cis,cis-muconate 6-semialdehyde ⇌ L-dopa zwitterion + dioxygen  (intracellular)
   Genes: POPTR_831223

10. 3,4-Dihydroxy-L-phenylalanine carboxy-lyase, EC 4.1.1.25, 4.1.1.28
   H(+) + L-dopa zwitterion ⇌ CO(2) + dopamine  (intracellular)
   Genes: POPTR_555516 or POPTR_571156 or POPTR_576951 or POPTR_816969 or POPTR_789810

11. L-tyrosine carboxy-lyase (tyramine-forming), EC 4.1.1.25, 4.1.1.28
   H(+) + L-tyrosine zwitterion ⇌ CO(2) + tyramine  (intracellular)
   Genes: POPTR_789810 or POPTR_555516 or POPTR_571156 or POPTR_576951 or POPTR_816969

12. Succinate-semialdehyde:NADP+ oxidoreductase, EC 1.2.1.16, 1.2.1.79
   2 H(+) + succinate(2-) + NADPH ⇌ 4-oxobutanoate + H2O + NADP(+)  (intracellular)
   Genes: POPTR_1091519

13. Succinate-semialdehyde:NAD+ oxidoreductase, EC 1.2.1.16, 1.2.1.24
   2 H(+) + NADH(2-) + succinate(2-) ⇌ 4-oxobutanoate + H2O + NAD(+)  (intracellular)
   Genes: POPTR_1091519

14. 3,4-dihydroxyphenylethyleneglycol:NAD+ oxidoreductase, EC 1.1.1.1
   3,4-dihydroxyphenylethyleneglycol + NAD(+) ⇌ H(+) + NADH(2-) + 3,4-dihydroxymandelaldehyde  (intracellular)
   Genes: POPTR_1075155 or POPTR_176894 or POPTR_232962 or POPTR_294427 or POPTR_558388 or POPTR_558390 or POPTR_562436 or POPTR_573385 or POPTR_645542 or POPTR_718546 or POPTR_782655 or POPTR_815974 or POPTR_816232 or POPTR_827290 or POPTR_832230

15. 3-fumarylpyruvate fumarylhydrolase, EC 3.7.1.-, 3.7.1.20, 3.7.1.5
   H2O + 3-fumarylpyruvate ⇌ H(+) + pyruvate + fumarate(2-)  (intracellular)
   Genes: POPTR_883176

16. 4-fumarylacetoacetate fumarylhydrolase, EC 3.7.1.2
   H2O + 4-fumarylacetoacetate(2-) ⇌ H(+) + acetoacetate + fumarate(2-)  (intracellular)
   Genes: POPTR_652386

17. 4-Maleylacetoacetate cis-trans-isomerase, EC 5.2.1.2
   4-maleylacetoacetate ⇌ 4-fumarylacetoacetate(2-)  (intracellular)
   Genes: POPTR_742621